Carbohydrate-active enzymes of one genome, by CAZy family (locus or protein name [GenBank protein]).
Glycoside Hydrolases (GH) in 13 proteins; GlycosylTransferases (GT) in 1 proteins; Carbohydrate Esterases (CE) in 1 proteins

GH1
  NPX79_01140 [XHK03658.1]
  NPX79_02505 [XHK03223.1]
  NPX79_00705 [XHK03577.1]
  NPX79_02650 [XHK03252.1]
  NPX79_00710 [XHK03578.1]
  NPX79_02520 [XHK03226.1]
GH13
  NPX79_02200 [XHK03166.1]
GH18
  NPX79_02455 [XHK03213.1]
  NPX79_02460 [XHK03214.1]
GH38
  NPX79_00130 (fragment) [XHK03479.1]
  NPX79_00135 (fragment) [XHK03480.1]
GH170
  NPX79_00985 [XHK03627.1]
GHnc
  NPX79_00740 [XHK03584.1]
GT2
  NPX79_01325 [XHK03693.1]
CE9
  NPX79_00400 (NagA) [XHK03527.1]

Name of this entry: Spiroplasma endosymbiont of Anurida maritima isolate Wells-next-the-Sea.